Organism: Lingula anatina. Proteins placed by automatic annotation (unreviewed entries).

Other members. Genes: LOC106157262 (A0A1S3HTE3)

Pathway: tetrahydrobiopterin biosynthesis (cofactor biosynthesis) in Lingula anatina.
